A KEGG organism pathway
Organism: Lysobacter arenosi (Prokaryotes > Bacteria > other Gammaproteobacteria > Lysobacter)
Genes are placed on KEGG's reference pathway by orthology. The organism may not use every step.
Only part of this genome's gene assignments is listed here.

Reactions
* Palmitoyl-CoA => Hexadecanoic acid. Palmitoyl-CoA + H2O <=> CoA + Hexadecanoic acid (R01274, EC 3.1.2.2, 3.1.2.20, 3.1.2.-). Catalysed by acyl-CoA thioesterase I: HIV01_015980; acyl-CoA thioesterase II: tesB (HIV01_001515).
* Stearoyl-CoA => Oleoyl-CoA. Stearoyl-CoA + 2 Ferrocytochrome b5 + Oxygen + 2 H+ <=> Oleoyl-CoA + 2 Ferricytochrome b5 + 2 H2O (R02222, EC 1.14.19.1). Catalysed by stearoyl-CoA desaturase (Delta-9 desaturase): HIV01_013175.
* Palmitoyl-CoA => Palmitoleoyl-CoA. Palmitoyl-CoA + 2 Ferrocytochrome b5 + Oxygen + 2 H+ <=> Palmitoleoyl-CoA + 2 Ferricytochrome b5 + 2 H2O (R12173, EC 1.14.19.1). Catalysed by stearoyl-CoA desaturase (Delta-9 desaturase): HIV01_013175.

The pathway described above: Biosynthesis of unsaturated fatty acids - Lysobacter arenosi
KEGG pathway lare01040
Class: Metabolism > Lipid metabolism
